Organism: Rhodococcus ruber BKS 20-38. Proteins placed by automatic annotation (unreviewed entries).

Sub-pathway: L-glutamate 5-semialdehyde from L-glutamate
Step 1 of 2: glutamate 5-kinase (EC 2.7.2.11). Genes: proB (G352_25067, M2YUG6)
  L-glutamate + ATP = L-glutamyl 5-phosphate + ADP [RHEA:14877]
Step 2 of 2: glutamate-5-semialdehyde dehydrogenase (EC 1.2.1.41). Genes: proA (G352_14623, M2ZR00)
  L-glutamate 5-semialdehyde + phosphate + NADP(+) = L-glutamyl 5-phosphate + NADPH + H(+) [RHEA:19541]

Sub-pathway: L-proline from L-glutamate 5-semialdehyde
Step 1 of 1: pyrroline-5-carboxylate reductase (EC 1.5.1.2). Genes: proC (G352_17384, M2ZPR9)
  L-proline + NADP(+) = (S)-1-pyrroline-5-carboxylate + NADPH + 2 H(+) [RHEA:14109]
  L-proline + NAD(+) = (S)-1-pyrroline-5-carboxylate + NADH + 2 H(+) [RHEA:14105]

Pathway: L-proline biosynthesis (amino-acid biosynthesis) in Rhodococcus ruber BKS 20-38.
